Glycerophospholipid metabolism in Actinomyces radicidentis CCUG 36733
Subsystem of EMBL GEMs Actinomyces radicidentis CCUG 36733, a genome-scale metabolic model of Actinomyces radicidentis CCUG 36733. It holds 81 reactions and 13 genes.
The model file names no subsystems; reactions are grouped by the subsystem or pathway that their identifiers have in BiGG, VMH, KEGG or MetaCyc, so a group may be only a fragment of its pathway.

- 2-Acyl-sn-glycero-3-phosphoethanolamine (n-C16:1) + ATP + Hexadecenoate (n-C16:1) => AMP + Phosphatidylethanolamine (dihexadec-9enoyl, n-C16:1) + Diphosphate in the cytosol. 2-acyl-glycerophospho-ethanolamine acyltransferase (n-C16:1), no gene assigned.
- 2-Acyl-sn-glycero-3-phosphoethanolamine (n-C18:1) + ATP + Octadecenoate (n-C18:1) => AMP + Phosphatidylethanolamine (dioctadec-11-enoyl, n-C18:1) + Diphosphate in the cytosol. 2-acyl-glycerophospho-ethanolamine acyltransferase (n-C18:1), no gene assigned.
- 1,2-Diacyl-sn-glycerol (dihexadecanoyl, n-C16:0) + ATP => ADP + H+ + 1,2-dihexadecanoyl-sn-glycerol 3-phosphate in the cytosol. Diacylglycerol kinase (n-C16:0) (EC 2.7.1.107), encoded by WP_067941497.1.
- CTP + H+ + 1,2-dihexadecanoyl-sn-glycerol 3-phosphate => CDP-1,2-dihexadecanoylglycerol + Diphosphate in the cytosol. CDP-diacylglycerol synthetase (n-C16:0) (EC 2.7.7.41), encoded by WP_067944255.1.
- CDP-1,2-dihexadecanoylglycerol + Glycerol 3-phosphate => CMP + H+ + Phosphatidylglycerophosphate (dihexadecanoyl, n-C16:0) in the cytosol. Phosphatidylglycerol synthase (n-C16:0) (EC 2.7.8.5), encoded by WP_067943753.1.
- H2O + Phosphatidylglycerophosphate (dihexadecanoyl, n-C16:0) => Phosphatidylglycerol (dihexadecanoyl, n-C16:0) + Phosphate in the cytosol. Phosphatidylglycerol phosphate phosphatase (n-C16:0) (EC 3.1.3.27), no gene assigned.
- CDP-1,2-dihexadecanoylglycerol + L-Serine => CMP + H+ + Phosphatidylserine (dihexadecanoyl, n-C16:0) in the cytosol. Phosphatidylserine syntase (n-C16:0) (EC 2.7.8.8), no gene assigned.
- H+ + Phosphatidylserine (dihexadecanoyl, n-C16:0) => CO2 + Phosphatidylethanolamine (dihexadecanoyl, n-C16:0) in the cytosol. Phosphatidylserine decarboxylase (n-C16:0) (EC 4.1.1.65), no gene assigned.
- 1,2-Diacyl-sn-glycerol (dihexadec-9-enoyl, n-C16:1) + ATP => ADP + H+ + 1,2-dihexadec-9-enoyl-sn-glycerol 3-phosphate in the cytosol. Diacylglycerol kinase (n-C16:1), encoded by WP_067941497.1.
- CTP + H+ + 1,2-dihexadec-9-enoyl-sn-glycerol 3-phosphate => CDP-1,2-dihexadec-9-enoylglycerol + Diphosphate in the cytosol. CDP-diacylglycerol synthetase (n-C16:1) (EC 2.7.7.41), no gene assigned.
- CDP-1,2-dihexadec-9-enoylglycerol + Glycerol 3-phosphate => CMP + H+ + Phosphatidylglycerophosphate (dihexadec-9-enoyl, n-C16:1) in the cytosol. Phosphatidylglycerol synthase (n-C16:1) (EC 2.7.8.5), no gene assigned.
- H2O + Phosphatidylglycerophosphate (dihexadec-9-enoyl, n-C16:1) => Phosphatidylglycerol (dihexadec-9-enoyl, n-C16:1) + Phosphate in the cytosol. Phosphatidylglycerol phosphate phosphatase (n-C16:1) (EC 3.1.3.27), no gene assigned.
- 1,2-Diacyl-sn-glycerol (dioctadec-11-enoyl, n-C18:1) + ATP => ADP + H+ + 1,2-dioctadec-11-enoyl-sn-glycerol 3-phosphate in the cytosol. Diacylglycerol kinase (n-C18:1), encoded by WP_067941497.1.
- CTP + H+ + 1,2-dioctadec-11-enoyl-sn-glycerol 3-phosphate => CDP-1,2-dioctadec-11-enoylglycerol + Diphosphate in the cytosol. CDP-diacylglycerol synthetase (n-C18:1) (EC 2.7.7.41), no gene assigned.
- CDP-1,2-dioctadec-11-enoylglycerol + Glycerol 3-phosphate => CMP + H+ + Phosphatidylglycerophosphate (dioctadec-11-enoyl, n-C18:1) in the cytosol. Phosphatidylglycerol synthase (n-C18:1) (EC 2.7.8.5), no gene assigned.
- H2O + Phosphatidylglycerophosphate (dioctadec-11-enoyl, n-C18:1) => Phosphatidylglycerol (dioctadec-11-enoyl, n-C18:1) + Phosphate in the cytosol. Phosphatidylglycerol phosphate phosphatase (n-C18:1) (EC 3.1.3.27), no gene assigned.
- Glycerophosphoglycerol + H2O => Glycerol + Glycerol 3-phosphate + H+ in the cytosol. Glycerophosphodiester phosphodiesterase (Glycerophosphoglycerol) (EC 3.1.4.46), encoded by WP_084355317.1.
- Dodecanoyl-ACP (n-C12:0ACP) + Glycerol 3-phosphate => 1-dodecanoyl-sn-glycerol 3-phosphate + Acyl carrier protein in the cytosol. Glycerol-3-phosphate acyltransferase (C12:0) (EC 2.3.1.15), no gene assigned.
- 1-dodecanoyl-sn-glycerol 3-phosphate + Dodecanoyl-ACP (n-C12:0ACP) => Acyl carrier protein + 1,2-didodecanoyl-sn-glycerol 3-phosphate in the cytosol. 1-tetradecanoyl-sn-glycerol 3-phosphate O-acyltransferase (n-C12:0) (EC 2.3.1.51), encoded by WP_067943706.1.
- CTP + H+ + 1,2-didodecanoyl-sn-glycerol 3-phosphate => CDP-1,2-didodecanoylglycerol + Diphosphate in the cytosol. CDP-diacylglycerol synthetase (n-C12:0) (EC 2.7.7.41), no gene assigned.
- CDP-1,2-didodecanoylglycerol + Glycerol 3-phosphate => CMP + H+ + Phosphatidylglycerophosphate (didodecanoyl, n-C12:0) in the cytosol. Phosphatidylglycerol synthase (n-C12:0) (EC 2.7.8.5), no gene assigned.
- H2O + Phosphatidylglycerophosphate (didodecanoyl, n-C12:0) => Phosphatidylglycerol (didodecanoyl, n-C12:0) + Phosphate in the cytosol. Phosphatidylglycerol phosphate phosphatase (n-C14:0) (EC 3.1.3.27), no gene assigned.
- Glycerol 3-phosphate + Myristoyl-ACP (n-C14:0ACP) => 1-tetradecanoyl-sn-glycerol 3-phosphate + Acyl carrier protein in the cytosol. Glycerol-3-phosphate acyltransferase (C14:0) (EC 2.3.1.15), no gene assigned.
- 1-tetradecanoyl-sn-glycerol 3-phosphate + Myristoyl-ACP (n-C14:0ACP) => Acyl carrier protein + 1,2-ditetradecanoyl-sn-glycerol 3-phosphate in the cytosol. 1-tetradecanoyl-sn-glycerol 3-phosphate O-acyltransferase (n-C14:0) (EC 2.3.1.51), encoded by WP_067943706.1.
- CTP + H+ + 1,2-ditetradecanoyl-sn-glycerol 3-phosphate => CDP-1,2-ditetradecanoylglycerol + Diphosphate in the cytosol. CDP-diacylglycerol synthetase (n-C14:0) (EC 2.7.7.41), no gene assigned.
- CDP-1,2-ditetradecanoylglycerol + Glycerol 3-phosphate => CMP + H+ + Phosphatidylglycerophosphate (ditetradecanoyl, n-C14:0) in the cytosol. Phosphatidylglycerol synthase (n-C14:0), no gene assigned.
- H2O + Phosphatidylglycerophosphate (ditetradecanoyl, n-C14:0) => Phosphatidylglycerol (ditetradecanoyl, n-C14:0) + Phosphate in the cytosol. Phosphatidylglycerol phosphate phosphatase (n-C14:0), no gene assigned.
- H2O + 1,2-ditetradecanoyl-sn-glycerol 3-phosphate => 1,2-Diacyl-sn-glycerol (ditetradecanoyl, n-C14:0) + Phosphate in the cytosol. Phosphatidate phosphatase (n-C14:0), no gene assigned.
- 1,2-Diacyl-sn-glycerol (ditetradecanoyl, n-C14:0) + ATP => ADP + H+ + 1,2-ditetradecanoyl-sn-glycerol 3-phosphate in the cytosol. Diacylglycerol kinase (n-C14:0), encoded by WP_067941497.1.
- Glycerol 3-phosphate + Cis-tetradec-7-enoyl-[acyl-carrier protein] (n-C14:1) => 1-tetradec-7-enoyl-sn-glycerol 3-phosphate + Acyl carrier protein in the cytosol. Glycerol-3-phosphate acyltransferase (C14:1) (EC 2.3.1.15), no gene assigned.
- 1-tetradec-7-enoyl-sn-glycerol 3-phosphate + Cis-tetradec-7-enoyl-[acyl-carrier protein] (n-C14:1) => Acyl carrier protein + 1,2-ditetradec-7-enoyl-sn-glycerol 3-phosphate in the cytosol. 1-tetradec-7-enoyl-sn-glycerol 3-phosphate O-acyltransferase (n-C14:1) (EC 2.3.1.51), encoded by WP_067943706.1.
- CTP + H+ + 1,2-ditetradec-7-enoyl-sn-glycerol 3-phosphate => CDP-1,2-ditetradec-7-enoylglycerol + Diphosphate in the cytosol. CDP-diacylglycerol synthetase (n-C14:1) (EC 2.7.7.41), no gene assigned.
- CDP-1,2-ditetradec-7-enoylglycerol + Glycerol 3-phosphate => CMP + H+ + Phosphatidylglycerophosphate (ditetradec-7-enoyl, n-C14:1) in the cytosol. Phosphatidylglycerol synthase (n-C14:1), no gene assigned.
- H2O + Phosphatidylglycerophosphate (ditetradec-7-enoyl, n-C14:1) => Phosphatidylglycerol (ditetradec-7-enoyl, n-C14:1) + Phosphate in the cytosol. Phosphatidylglycerol phosphate phosphatase (n-C14:1), no gene assigned.
- Glycerol 3-phosphate + Palmitoyl-ACP (n-C16:0ACP) => 1-hexadecanoyl-sn-glycerol 3-phosphate + Acyl carrier protein in the cytosol. Glycerol-3-phosphate acyltransferase (C16:0) (EC 2.3.1.15), no gene assigned.
- 1-hexadecanoyl-sn-glycerol 3-phosphate + Palmitoyl-ACP (n-C16:0ACP) => Acyl carrier protein + 1,2-dihexadecanoyl-sn-glycerol 3-phosphate in the cytosol. 1-hexadecanoyl-sn-glycerol 3-phosphate O-acyltransferase (n-C16:0) (EC 2.3.1.51), encoded by WP_067943379.1 or WP_067943706.1 or WP_084355384.1.
- Glycerol 3-phosphate + Octadecanoyl-ACP (n-C18:0ACP) => 1-octadecanoyl-sn-glycerol 3-phosphate + Acyl carrier protein in the cytosol. Glycerol-3-phosphate acyltransferase (C18:0) (EC 2.3.1.15), no gene assigned.
- 1-octadecanoyl-sn-glycerol 3-phosphate + Octadecanoyl-ACP (n-C18:0ACP) => Acyl carrier protein + 1,2-dioctadecanoyl-sn-glycerol 3-phosphate in the cytosol. 1-octadecanoyl-sn-glycerol 3-phosphate O-acyltransferase (n-C18:0) (EC 2.3.1.51), encoded by WP_067943706.1.
- CTP + H+ + 1,2-dioctadecanoyl-sn-glycerol 3-phosphate => CDP-1,2-dioctadecanoylglycerol + Diphosphate in the cytosol. CDP-diacylglycerol synthetase (n-C18:0) (EC 2.7.7.41), no gene assigned.
- CDP-1,2-dioctadecanoylglycerol + L-Serine => CMP + H+ + Phosphatidylserine (dioctadecanoyl, n-C18:0) in the cytosol. Phosphatidylserine syntase (n-C18:0) (EC 2.7.8.8), no gene assigned.
- H+ + Phosphatidylserine (dioctadecanoyl, n-C18:0) => CO2 + Phosphatidylethanolamine (dioctadecanoyl, n-C18:0) in the cytosol. Phosphatidylserine decarboxylase (n-C18:0) (EC 4.1.1.65), no gene assigned.
- Glycerol 3-phosphate + NAD+ <=> Dihydroxyacetone phosphate + H+ + NADH in the cytosol. Glycerol-3-phosphate dehydrogenase (NAD) (EC 1.1.1.94), encoded by WP_067941940.1 or WP_067944443.1.
- 2-dodecanoyl-sn-glycerol 3-phosphate + H2O => Dodecanoate (n-C12:0) + Glycerol 3-phosphate + 2 H+ in the cytosol. Lysophospholipase L2 (2-acylglycerophosphotidate, n-C12:0) (EC 3.1.1.5), encoded by WP_084355423.1.
- 2-Acyl-sn-glycero-3-phosphoethanolamine (n-C12:0) + ATP + Dodecanoate (n-C12:0) => AMP + Phosphatidylethanolamine (didodecanoyl, n-C12:0) + Diphosphate in the cytosol. 2-acyl-glycerophospho-ethanolamine acyltransferase (n-C12:0), no gene assigned.
- 2-tetradecanoyl-sn-glycerol 3-phosphate + H2O => Glycerol 3-phosphate + 2 H+ + Tetradecanoate (n-C14:0) in the cytosol. Lysophospholipase L2 (2-acylglycerophosphotidate, n-C14:0) (EC 3.1.1.5), encoded by WP_084355423.1.
- 2-Acyl-sn-glycero-3-phosphoethanolamine (n-C14:0) + ATP + Tetradecanoate (n-C14:0) => AMP + Phosphatidylethanolamine (ditetradecanoyl, n-C14:0) + Diphosphate in the cytosol. 2-acyl-glycerophospho-ethanolamine acyltransferase (n-C14:0), no gene assigned.
- 2-tetradec-7-enoyl-sn-glycerol 3-phosphate + H2O => Glycerol 3-phosphate + 2 H+ + Tetradecenoate (n-C14:1) in the cytosol. Lysophospholipase L2 (2-acylglycerophosphotidate, n-C14:1) (EC 3.1.1.5), encoded by WP_084355423.1.
- 2-Acyl-sn-glycero-3-phosphoethanolamine (n-C14:1) + ATP + Tetradecenoate (n-C14:1) => AMP + Phosphatidylethanolamine (ditetradec-7-enoyl, n-C14:1) + Diphosphate in the cytosol. 2-acyl-glycerophospho-ethanolamine acyltransferase (n-C14:1), no gene assigned.
- 2-Acyl-sn-glycero-3-phosphoethanolamine (n-C16:0) + H2O => Sn-Glycero-3-phosphoethanolamine + H+ + Hexadecanoate (n-C16:0) in the cytosol. Lysophospholipase L2 (2-acylglycerophosphoethanolamine, n-C16:0) (EC 3.1.1.5), encoded by WP_067942715.1 or WP_084355423.1.
- Sn-Glycero-3-phosphoethanolamine + H2O => Ethanolamine + Glycerol 3-phosphate + H+ in the cytosol. Glycerophosphodiester phosphodiesterase (Glycerophosphoethanolamine) (EC 3.1.4.46), encoded by WP_084355254.1 or WP_084355317.1.
- 2-Acyl-sn-glycero-3-phosphoethanolamine (n-C18:0) + H2O => Sn-Glycero-3-phosphoethanolamine + H+ + Octadecanoate (n-C18:0) in the cytosol. Lysophospholipase L2 (2-acylglycerophosphoethanolamine, n-C18:0) (EC 3.1.1.5), encoded by WP_067942715.1 or WP_084355423.1.
- 2-Acyl-sn-glycero-3-phosphoglycerol (n-C18:0) + ATP + Octadecanoate (n-C18:0) => AMP + Phosphatidylglycerol (dioctadecanoyl, n-C18:0) + Diphosphate in the cytosol. 2-acyl-glycerophospho-glycerol acyltransferase (n-C18:0), no gene assigned.
- H2O + Phosphatidylglycerophosphate (dihexadecanoyl, n-C16:0) => Phosphatidylglycerol (dihexadecanoyl, n-C16:0) + Phosphate in the periplasm. Phosphatidylglycerol phosphate phosphatase (periplasm, n-C16:0) (EC 3.1.3.27), no gene assigned.
- 2 Phosphatidylglycerol (dihexadecanoyl, n-C16:0) <=> Cardiolipin (tetrahexadecanoyl, n-C16:0) + Glycerol in the periplasm. Cardiolipin synthase (periplasmic, n-C16:0), encoded by WP_067941602.1.
- Cardiolipin (tetrahexadecanoyl, n-C16:0) + H2O => H+ + 1,2-dihexadecanoyl-sn-glycerol 3-phosphate + Phosphatidylglycerol (dihexadecanoyl, n-C16:0) in the periplasm. Cardiolipin hydrolase (periplasm, n-C16:0), no gene assigned.
- H2O + 1,2-dihexadecanoyl-sn-glycerol 3-phosphate => 1,2-Diacyl-sn-glycerol (dihexadecanoyl, n-C16:0) + Phosphate in the periplasm. Phosphatidate phosphatase (periplasmic, n-C16:0) (EC 3.1.3.4), no gene assigned.
- 2 Phosphatidylglycerol (didodecanoyl, n-C12:0) <=> Cardiolipin (tetradodecanoyl, n-C12:0) + Glycerol in the periplasm. Cardiolipin synthase (periplasmic, n-C12:0), encoded by WP_067941602.1.
- Cardiolipin (tetradodecanoyl, n-C12:0) + H2O => H+ + 1,2-didodecanoyl-sn-glycerol 3-phosphate + Phosphatidylglycerol (didodecanoyl, n-C12:0) in the periplasm. Cardiolipin hydrolase (periplasm, n-C12:0), no gene assigned.
- H2O + 1,2-didodecanoyl-sn-glycerol 3-phosphate => 2-dodecanoyl-sn-glycerol 3-phosphate + Dodecanoate (n-C12:0) in the periplasm. Phospholipase A1 (phosphatidate, n-C12:0) (periplasm) (EC 3.1.1.32), no gene assigned.
- 2 Phosphatidylglycerol (ditetradecanoyl, n-C14:0) <=> Cardiolipin (tetratetradecanoyl, n-C14:0) + Glycerol in the periplasm. Cardiolipin synthase (periplasmic, n-C14:0), encoded by WP_067941602.1.
- Cardiolipin (tetratetradecanoyl, n-C14:0) + H2O => H+ + 1,2-ditetradecanoyl-sn-glycerol 3-phosphate + Phosphatidylglycerol (ditetradecanoyl, n-C14:0) in the periplasm. Cardiolipin hydrolase (periplasm, n-C14:0), no gene assigned.
- H2O + 1,2-ditetradecanoyl-sn-glycerol 3-phosphate => 2-tetradecanoyl-sn-glycerol 3-phosphate + Tetradecanoate (n-C14:0) in the periplasm. Phospholipase A1 (phosphatidate, n-C14:0) (periplasm) (EC 3.1.1.32), no gene assigned.
- H2O + 1,2-ditetradecanoyl-sn-glycerol 3-phosphate => 1-tetradecanoyl-sn-glycerol 3-phosphate + H+ + Tetradecanoate (n-C14:0) in the periplasm. Phospholipase A2 (phosphatidate, n-C14:0) (periplasm) (EC 3.1.1.4), no gene assigned.
- 1-tetradecanoyl-sn-glycerol 3-phosphate + H2O => Glycerol 3-phosphate + H+ + Tetradecanoate (n-C14:0) in the periplasm. Lysophospholipase L1 (2-acylglycerophosphotidate, n-C14:0) (periplasm) (EC 3.1.1.5), no gene assigned.
- 2 Phosphatidylglycerol (ditetradec-7-enoyl, n-C14:1) <=> Cardiolipin (tetratetradec-7-enoyl, n-C14:1) + Glycerol in the periplasm. Cardiolipin synthase (periplasmic, n-C14:1), encoded by WP_067941602.1.
- Cardiolipin (tetratetradec-7-enoyl, n-C14:1) + H2O => H+ + 1,2-ditetradec-7-enoyl-sn-glycerol 3-phosphate + Phosphatidylglycerol (ditetradec-7-enoyl, n-C14:1) in the periplasm. Cardiolipin hydrolase (periplasm, n-C14:1), no gene assigned.
- H2O + 1,2-ditetradec-7-enoyl-sn-glycerol 3-phosphate => 2-tetradec-7-enoyl-sn-glycerol 3-phosphate + Tetradecenoate (n-C14:1) in the periplasm. Phospholipase A1 (phosphatidate, n-C14:1) (periplasm) (EC 3.1.1.32), no gene assigned.
- 2 Phosphatidylglycerol (dihexadec-9-enoyl, n-C16:1) <=> Cardiolipin (tetrahexadec-9-enoyl, n-C16:1) + Glycerol in the periplasm. Cardiolipin synthase (periplasmic, n-C16:1), encoded by WP_067941602.1.
- Cardiolipin (tetrahexadec-9-enoyl, n-C16:1) + H2O => H+ + 1,2-dihexadec-9-enoyl-sn-glycerol 3-phosphate + Phosphatidylglycerol (dihexadec-9-enoyl, n-C16:1) in the periplasm. Cardiolipin hydrolase (periplasm, n-C16:1), no gene assigned.
- H2O + 1,2-dihexadec-9-enoyl-sn-glycerol 3-phosphate => 1,2-Diacyl-sn-glycerol (dihexadec-9-enoyl, n-C16:1) + Phosphate in the periplasm. Phosphatidate phosphatase (periplasmic, n-C16:1), no gene assigned.
- 2 Phosphatidylglycerol (dioctadec-11-enoyl, n-C18:1) <=> Cardiolipin (tetraoctadec-11-enoyl, n-C18:1) + Glycerol in the periplasm. Cardiolipin synthase (periplasmic, n-C18:1), encoded by WP_067941602.1.
- Cardiolipin (tetraoctadec-11-enoyl, n-C18:1) + H2O => H+ + 1,2-dioctadec-11-enoyl-sn-glycerol 3-phosphate + Phosphatidylglycerol (dioctadec-11-enoyl, n-C18:1) in the periplasm. Cardiolipin hydrolase (periplasm, n-C18:1), no gene assigned.
- H2O + 1,2-dioctadec-11-enoyl-sn-glycerol 3-phosphate => 1,2-Diacyl-sn-glycerol (dioctadec-11-enoyl, n-C18:1) + Phosphate in the periplasm. Phosphatidate phosphatase (periplasmic, n-C18:1), no gene assigned.
- H2O + Phosphatidylethanolamine (didodecanoyl, n-C12:0) => 2-Acyl-sn-glycero-3-phosphoethanolamine (n-C12:0) + Dodecanoate (n-C12:0) + H+ in the periplasm. Phospholipase A1 (phosphatidylethanolamine, n-C12:0) (periplasm), no gene assigned.
- H2O + Phosphatidylethanolamine (ditetradecanoyl, n-C14:0) => 2-Acyl-sn-glycero-3-phosphoethanolamine (n-C14:0) + H+ + Tetradecanoate (n-C14:0) in the periplasm. Phospholipase A1 (phosphatidylethanolamine, n-C14:0) (periplasm), no gene assigned.
- H2O + Phosphatidylethanolamine (ditetradec-7-enoyl, n-C14:1) => 2-Acyl-sn-glycero-3-phosphoethanolamine (n-C14:1) + H+ + Tetradecenoate (n-C14:1) in the periplasm. Phospholipase A1 (phosphatidylethanolamine, n-C14:1) (periplasm), no gene assigned.
- H2O + Phosphatidylethanolamine (dihexadecanoyl, n-C16:0) => 2-Acyl-sn-glycero-3-phosphoethanolamine (n-C16:0) + H+ + Hexadecanoate (n-C16:0) in the periplasm. Phospholipase A1 (phosphatidylethanolamine, n-C16:0) (periplasm) (EC 3.1.1.32), no gene assigned.
- H2O + Phosphatidylethanolamine (dihexadec-9enoyl, n-C16:1) => 2-Acyl-sn-glycero-3-phosphoethanolamine (n-C16:1) + H+ + Hexadecenoate (n-C16:1) in the periplasm. Phospholipase A1 (phosphatidylethanolamine, n-C16:1) (periplasm), no gene assigned.
- H2O + Phosphatidylethanolamine (dioctadecanoyl, n-C18:0) => 2-Acyl-sn-glycero-3-phosphoethanolamine (n-C18:0) + H+ + Octadecanoate (n-C18:0) in the periplasm. Phospholipase A1 (phosphatidylethanolamine, n-C18:0) (periplasm) (EC 3.1.1.32), no gene assigned.
- H2O + Phosphatidylethanolamine (dioctadec-11-enoyl, n-C18:1) => 2-Acyl-sn-glycero-3-phosphoethanolamine (n-C18:1) + H+ + Octadecenoate (n-C18:1) in the periplasm. Phospholipase A1 (phosphatidylethanolamine, n-C18:1) (periplasm), no gene assigned.
- H2O + Phosphatidylglycerol (dioctadecanoyl, n-C18:0) => 2-Acyl-sn-glycero-3-phosphoglycerol (n-C18:0) + H+ + Octadecanoate (n-C18:0) in the periplasm. Phospholipase A1 (phosphatidylglycerol, n-C18:0) (periplasm), no gene assigned.